Citric Acid Cycle in Vibrio natriegens NBRC 15636 = ATCC 14048 = DSM 759
Subsystem of model_violacein_fad (27410/group-assignment-2021-group_1_vibrio_natriegens_2021), a genome-scale metabolic model of Vibrio natriegens NBRC 15636 = ATCC 14048 = DSM 759. It holds 15 reactions and 24 genes.
The model file names no subsystems; reactions are grouped by the subsystem or pathway that their identifiers have in BiGG, VMH, KEGG or MetaCyc, so a group may be only a fragment of its pathway.

reaction | equation | compartment | EC | gene rule | PMID
AKGDb: Oxoglutarate dehydrogenase (dihydrolipoamide S-succinyltransferase) | CoA + S Succinyldihydrolipoamide -> Succinyl-CoA + Dihydrolipoamide | cytosol | 2.3.1.61 | - | -
SUCOAS: Succinyl-CoA synthetase (ADP-forming) | ATP + CoA + Succinate <-> ADP + Phosphate + Succinyl-CoA | cytosol | 6.2.1.5 | WP_020336086.1 or (WP_014231152.1 and WP_014231153.1) | -
FRD3: Fumarate reductase | 2-Demethylmenaquinol 8 + Fumarate -> 2-Demethylmenaquinone 8 + Succinate | cytosol | 1.3.99.1 | (WP_014233228.1 and WP_014233229.1 and WP_020336199.1) or (WP_014233228.1 and WP_020336198.1 and WP_020336199.1) or (WP_014233229.1 and WP_020336198.1 and WP_020336199.1) or (WP_014233228.1 and WP_014233229.1 and WP_020336198.1 and WP_020336199.1) | -
FUM: Fumarase | Fumarate + H2O <-> L-Malate | cytosol | 4.2.1.2 | WP_014232348.1 or WP_020336219.1 | -
MDH: Malate dehydrogenase | L-Malate + NAD+ <-> H+ + NADH + Oxaloacetate | cytosol | 1.1.1.37 | WP_014230708.1 or WP_014233519.1 | -
CS: Citrate synthase | Acetyl-CoA + H2O + Oxaloacetate -> Citrate + CoA + H+ | cytosol | 2.3.3.3 | WP_020334027.1 | -
ACONT: Aconitase | Citrate <-> Isocitrate | cytosol | 4.2.1.3 | WP_020333930.1 | -
ACONTb: Aconitase (half-reaction B, Isocitrate hydro-lyase) | Cis-Aconitate + H2O <-> Isocitrate | cytosol | 4.2.1.3 | WP_020333930.1 | -
ICDHyr: Isocitrate dehydrogenase (NADP) | Isocitrate + NADP+ <-> 2-Oxoglutarate + CO2 + NADPH | cytosol | 1.1.1.42 | WP_014231318.1 | -
AKGDH: 2-Oxogluterate dehydrogenase | 2-Oxoglutarate + CoA + NAD+ -> CO2 + NADH + Succinyl-CoA | cytosol | 2.3.1.61 | WP_020336079.1 or (WP_014231151.1 and WP_014232944.1 and WP_020336307.1) | -
ACONTa: Aconitase (half-reaction A, Citrate hydro-lyase) | Citrate <-> Cis-Aconitate + H2O | cytosol | 4.2.1.3 | WP_020333930.1 | -
MDH2: Malate dehydrogenase (ubiquinone 8 as acceptor) | L-Malate + Ubiquinone-8 -> Oxaloacetate + Ubiquinol-8 | cytosol | - | WP_020333178.1 or WP_020333856.1 | -
MDH3: Malate dehydrogenase (menaquinone 8 as acceptor) | L-Malate + Menaquinone 8 -> Menaquinol 8 + Oxaloacetate | cytosol | - | WP_020333178.1 or WP_020333856.1 | -
FRD2: Fumarate reductase | Fumarate + Menaquinol 8 -> Menaquinone 8 + Succinate | cytosol | - | (WP_014233228.1 and WP_014233229.1 and WP_020336199.1) or (WP_014233228.1 and WP_020336198.1 and WP_020336199.1) or (WP_014233229.1 and WP_020336198.1 and WP_020336199.1) or (WP_014233228.1 and WP_014233229.1 and WP_020336198.1 and WP_020336199.1) | -
SUCD1: Succinate dehydrogenase | FADH2 + Fumarate -> FAD + Succinate | cytosol | 1.3.5.1 | WP_014231146.1 and WP_014231147.1 and WP_014231148.1 and WP_014231149.1 | -

Genes: WP_020333930.1, WP_020336079.1, WP_014231151.1, WP_014232944.1, WP_020336307.1, WP_020334027.1, WP_014233228.1, WP_014233229.1, WP_020336199.1, WP_020336198.1, WP_014232348.1, WP_020336219.1, WP_014231318.1, WP_014230708.1, WP_014233519.1, WP_020333178.1, WP_020333856.1, WP_014231146.1, WP_014231147.1, WP_014231148.1, WP_014231149.1, WP_020336086.1, WP_014231152.1, WP_014231153.1